Pyrimidine biosynthesis in Candidatus Koribacter versatilis Ellin345

Genome GCF_000014005.1 (Acidobacteriota); 9 of 10 orthologous groups present.

- PyrB, Asparta (COG0540; Hte carbamoyltransferase, catalytic subunit): ACID345_RS09330 (WP_041856498.1, 302 aa), ACID345_RS23770 (WP_011525366.1, 303 aa)
- AllB, Dihydroorotase (COG0044; EC 3.5.2.3): ACID345_RS21555 (WP_011524948.1, 429 aa)
- PyrD, Dihydroorotate dehydrogenase (COG0167; EC 1.3.5.2): ACID345_RS01975 (WP_049762040.1, 318 aa), ACID345_RS03750 (WP_011521536.1, 334 aa)
- PyrE, Orotate phosphoribosyltransferase (COG0461; EC 2.4.2.10): ACID345_RS06050 (WP_011521981.1, 195 aa)
- PyrF, Orotidine-5'-phosphate decarboxylase (COG0284; EC 4.1.1.23): ACID345_RS13360 (WP_011523396.1, 234 aa)
- Adk, Adenylate kinase (COG0563; EC 2.7.4.3): ACID345_RS06420 (WP_011522051.1, 236 aa), ACID345_RS16595 (WP_011524013.1, 250 aa)
- PyrH, Uridylate kinase (COG0528; EC 2.7.4.22): ACID345_RS01325 (WP_011521066.1, 239 aa)
- Ndk, Nucleoside diphosphate kinase (COG0105; EC 2.7.4.6): ACID345_RS20060 (WP_011524672.1, 141 aa)
- PyrG, CTP synthase (UTP-ammonia lyase) (COG0504; EC 6.3.4.2): ACID345_RS14725 (WP_011523658.1, 231 aa), ACID345_RS19000 (WP_011524470.1, 558 aa)
Not found in this genome: PyrC (COG0418)
